Mismatch repair - Aulosira laxa
KEGG pathway alax03430
Organism: Aulosira laxa (Prokaryotes > Bacteria > Cyanobacteriota > Aulosira)
Genes are placed on KEGG's reference pathway by orthology. The organism may not use every step.
Class: Genetic Information Processing > Replication and repair

## Genes
  NIES50_61860: DNA mismatch repair protein MutS [K03555]
  NIES50_09030: MutS2 family protein [K07456]
  NIES50_65210: DNA mismatch repair protein MutL [K03572]
  NIES50_21580: ATP-dependent DNA helicase PcrA [K03657; EC 5.6.2.4]
  NIES50_45940: UvrD/REP helicase [K03657; EC 5.6.2.4]
  NIES50_64310: exodeoxyribonuclease VII large subunit [K03601; EC 3.1.11.6]
  xseB (NIES50_64320): exodeoxyribonuclease VII small subunit [K03602; EC 3.1.11.6]
  NIES50_09990: single-stranded-DNA-specific exonuclease RecJ [K07462; EC 3.1.-.-]
  NIES50_19920: single-stranded-DNA-specific exonuclease RecJ [K07462; EC 3.1.-.-]
  NIES50_28650: single-strand-binding protein [K03111]
  NIES50_71430: single-strand DNA binding protein [K03111]
  NIES50_17720: DNA polymerase III alpha subunit [K02337; EC 2.7.7.7]
  NIES50_58590: DNA polymerase III alpha subunit [K02337; EC 2.7.7.7]
  NIES50_62220: DNA polymerase III beta subunit [K02338; EC 2.7.7.7]
  NIES50_67020: DNA polymerase IF1 subunit beta [K02338; EC 2.7.7.7]
  NIES50_71540: DNA polymerase III beta subunit [K02338; EC 2.7.7.7]
  dnaX (NIES50_14750): DNA polymerase III subunit gamma/tau [K02343; EC 2.7.7.7]
  NIES50_67010: DNA polymerase III gamma and tau subunits [K02343; EC 2.7.7.7]
  NIES50_71530: ATPase [K02343; EC 2.7.7.7]
  NIES50_60420: DNA polymerase III subunit delta [K02340; EC 2.7.7.7]
  NIES50_67000: DNA polymerase III subunit delta [K02340; EC 2.7.7.7]
  NIES50_71490: DNA polymerase III subunit delta [K02340; EC 2.7.7.7]
  NIES50_51100: DNA polymerase III, delta prime subunit [K02341; EC 2.7.7.7]
  NIES50_71480: DNA polymerase III, delta prime subunit [K02341; EC 2.7.7.7]
  NIES50_43810: DNA ligase, NAD-dependent [K01972; EC 6.5.1.2]
  NIES50_12080: DNA adenine methylase [K06223; EC 2.1.1.72]
  NIES50_64900: D12 class N6 adenine-specific DNA methyltransferase [K06223; EC 2.1.1.72]
  NIES50_73360: D12 class N6 adenine-specific DNA methyltransferase [K06223; EC 2.1.1.72]
